One subsystem of EMBL GEMs Thioclava indica DT23 4, a genome-scale metabolic model of Thioclava indica DT23 4: 8 reactions and 7 genes.
The model file names no subsystems; reactions are grouped by the subsystem or pathway that their identifiers have in BiGG, VMH, KEGG or MetaCyc, so a group may be only a fragment of its pathway.

- Flavin adenine dinucleotide reduced + O2 + 4-Hydroxyphenylacetate => Flavin adenine dinucleotide oxidized + H2O + 3-4-Dihydroxyphenylacetate in the cytosol. 4 hydroxyphenylacetate 3 monooxygenase FADH2 (EC 1.14.14.9), encoded by WP_038128901.1 or WP_038133561.1.
- O2 + 3-4-Dihydroxyphenylacetate => H+ + 2-Hydroxy-5-carboxymethylmuconate-Semialdehyde in the cytosol. 3 4 dihydroxyphenylacetate 2 3 dioxygenase (EC 1.13.11.15), no gene assigned.
- H2O + Nicotinamide adenine dinucleotide + 2-Hydroxy-5-carboxymethylmuconate-Semialdehyde => 2 H+ + Nicotinamide adenine dinucleotide - reduced + 5-Carboxymethyl-2-hydroxymuconate in the cytosol. 4 carboxy 2 hydroxymuconate 6 semialdehyde dehydrogenase (EC 1.2.1.60), encoded by WP_038133619.1.
- 5-Carboxymethyl-2-hydroxymuconate => 5-Carboxy-2-oxohept-3-enedioate in the cytosol. 5 carboxymethyl 2 hydroxymuconate delta isomerase (EC 5.3.3.10), encoded by WP_038133621.1.
- H+ + 5-Carboxy-2-oxohept-3-enedioate => CO2 + 2-Hydroxyhepta-2-4-dienedioate in the cytosol. 5 carboxy 2 oxohept 3 enedioate decarboxylation, encoded by WP_038129905.1.
- H2O + 2-Hydroxyhepta-2-4-dienedioate => 4-Hydroxy-2-ketopimelate in the cytosol. 2hh24dd hydratase, encoded by WP_038133613.1.
- 4-Hydroxy-2-ketopimelate => Pyruvate + Succinic semialdehyde in the cytosol. 4h2kpi Lyase (EC 4.1.2.52), encoded by WP_038133611.1.
- H+ + Nicotinamide adenine dinucleotide - reduced + O2 + 4-Hydroxyphenylacetate => H2O + Nicotinamide adenine dinucleotide + 3-4-Dihydroxyphenylacetate in the cytosol. 4 hydroxyphenylacetate 3 monooxygenase nadh (EC 1.14.14.9), encoded by WP_038128901.1 or WP_038133561.1.

Subsystem: 4 hydroxyphenylacetate catabolism